NADH to cytochrome bd oxidase electron transfer I in Corynebacterium pseudopelargi
Subsystem of Corynebacterium-Pseudopelargi (paromita98/RECONSTRUCTION-OF-GENOME-SCALE-METABOLIC-MODEL), a genome-scale metabolic model of Corynebacterium pseudopelargi. It holds 3 reactions and 1 gene.

- H+ + NADH + Menaquinone 7 → NAD + mql7 in the cytosol. quinone reductase (EC 1.6.5.2), encoded by NZ_CP033898_1_1859376_1857973.
- H+ + NADH + Q → NAD + QH2 in the cytosol. NADH:ubiquinone oxidoreductase (EC 1.6.5.9), no gene assigned.
- H+ + NADH + 2-Demethylmenaquinone 8 → NAD + 2-Demethylmenaquinol 8 in the cytosol. quinone reductase (EC 1.6.5.2), encoded by NZ_CP033898_1_1859376_1857973.